Organism: Thermofilum pendens Hrk 5. Proteins placed by automatic annotation (unreviewed entries).

Sub-pathway: NAD(+) from deamido-NAD(+) (ammonia route)
Step 1 of 1: NAD(+) synthase (EC 6.3.1.5). Genes: nadE (Tpen_1044, A1RZ14), nadE (Tpen_1444, A1S061)
  deamido-NAD(+) + NH4(+) + ATP = AMP + diphosphate + NAD(+) + H(+) [RHEA:21188]

Sub-pathway: NAD(+) from nicotinamide D-ribonucleotide
Step 1 of 1: nicotinamide-nucleotide adenylyltransferase (EC 2.7.7.1). Genes: Tpen_0576 (A1RXQ1), Tpen_0898 (A1RYL9)
  beta-nicotinamide D-ribonucleotide + ATP + H(+) = diphosphate + NAD(+) [RHEA:21360]

Sub-pathway: nicotinate D-ribonucleotide from nicotinate
Step 1 of 1: nicotinate phosphoribosyltransferase (EC 6.3.4.21). Genes: Tpen_0859 (A1RYI0)
  5-phospho-alpha-D-ribose 1-diphosphate + nicotinate + ATP + H2O = nicotinate beta-D-ribonucleotide + ADP + phosphate + diphosphate [RHEA:36163]

Pathway: NAD(+) biosynthesis (cofactor biosynthesis) in Thermofilum pendens Hrk 5.
